# Protein modification > phosphorylation > TKL protein kinase superfamily > protein kinase (LRR-XII)

Organism: Carpinus fangiana
Source: MapMan bin assignment (PLAZA 5.0)

Genes assigned to this bin (3):
- Cfa000773
- Cfa000974
- Cfa020791

Identifier: 18.4.1.12
Parent bin: Protein modification > phosphorylation > TKL protein kinase superfamily
